DNA replication - Sphingomonas qomolangmaensis
KEGG pathway sqo03030
Organism: Sphingomonas qomolangmaensis (Prokaryotes > Bacteria > Alphaproteobacteria > Sphingomonas)
Projected from a reference pathway through KEGG orthologs, so not all of it need apply to this organism.
Class: Genetic Information Processing > Replication and repair

Genes:
dnaQ (NMP03_12160): DNA polymerase III subunit epsilon [K02342; EC 2.7.7.7]
dnaE (NMP03_04095): DNA polymerase III subunit alpha [K02337; EC 2.7.7.7]
NMP03_05470: DNA polymerase III subunit gamma/tau [K02343; EC 2.7.7.7]
dnaN (NMP03_14105): DNA polymerase III subunit beta [K02338; EC 2.7.7.7]
NMP03_00505: replicative DNA helicase [K02314; EC 5.6.2.3]
dnaG (NMP03_03565): DNA primase [K02316; EC 2.7.7.101]
ssb (NMP03_13620): single-stranded DNA-binding protein [K03111]
rnhA (NMP03_09170): ribonuclease HI [K03469; EC 3.1.26.4]
NMP03_14890: ribonuclease HII [K03470; EC 3.1.26.4]
polA (NMP03_12525): DNA polymerase I [K02335; EC 2.7.7.7]
ligA (NMP03_11090): NAD-dependent DNA ligase LigA [K01972; EC 6.5.1.2]
